Cell cycle organisation > DNA replication > elongation > DNA polymerase epsilon complex > non-catalytic component Dpb4
Vanilla planifolia, MapMan bin assignment (PLAZA 5.0)

Identifier: 13.2.3.3.3
Parent bin: Cell cycle organisation > DNA replication > elongation > DNA polymerase epsilon complex

Genes assigned to this bin (1):
- HPP92_003216
